1-deoxy-D-xylulose 5-phosphate biosynthesis in Evtepia gabavorous

Class: Metabolic intermediate biosynthesis. Proteins placed by automatic annotation (unreviewed entries).

Sub-pathway: 1-deoxy-D-xylulose 5-phosphate from D-glyceraldehyde 3-phosphate and pyruvate
Step 1 of 1: 1-deoxy-D-xylulose-5-phosphate synthase (EC 2.2.1.7). Genes: dxs (DV520_01485, A0A3E2B752)
  D-glyceraldehyde 3-phosphate + pyruvate + H(+) = 1-deoxy-D-xylulose 5-phosphate + CO2 [RHEA:12605]
